Path2Models BMID000000140991: genome-scale metabolic model of Schistosoma mansoni
Generated automatically from KEGG and MetaCyc with the SuBliMinaL Toolbox for the Path2Models project (PMID 24180668). The file also holds 1270 placeholder transport steps without genes, one for each metabolite, which are not listed.

The model has 1245 reactions, 2481 metabolites and 1242 genes. Metabolites by compartment: intracellular 1224, extracellular 1224, biomass 33.
The model assigns no subsystems; reactions are grouped by the KEGG pathway of their KEGG reaction, so a group may be only a fragment of its pathway. Arrows are two-way because the pipeline did not curate directions.

Subsystems (reactions, genes):
- Reactions with no subsystem: 284, 432
- Purine metabolism: 86, 126
- Pyrimidine metabolism: 71, 98
- Glycerophospholipid metabolism: 46, 57
- Arginine and proline metabolism: 38, 34
- Glycolysis / Gluconeogenesis: 37, 61
- Pyruvate metabolism: 33, 44
- Amino sugar and nucleotide sugar metabolism: 33, 55
- Inositol phosphate metabolism: 29, 39
- Alanine, aspartate and glutamate metabolism: 28, 39
- N-Glycan biosynthesis: 27, 32
- Citrate cycle (TCA cycle): 26, 31
- Aminoacyl-tRNA biosynthesis: 26, 91
- Galactose metabolism: 24, 27
- One carbon pool by folate: 24, 12
- Terpenoid backbone biosynthesis: 23, 22
- Pentose phosphate pathway: 22, 40
- Tryptophan metabolism: 22, 12
- Carbon fixation pathways in prokaryotes: 21, 41
- Sphingolipid metabolism: 21, 19
- Folate biosynthesis: 21, 9
- Metabolism of xenobiotics by cytochrome P450: 21, 5
- Cysteine and methionine metabolism: 20, 29
- Carbon fixation in photosynthetic organisms: 18, 36
- Glycine, serine and threonine metabolism: 17, 21
- Starch and sucrose metabolism: 17, 28
- Tyrosine metabolism: 17, 14
- Fructose and mannose metabolism: 16, 28
- Glutathione metabolism: 16, 21
- Porphyrin and chlorophyll metabolism: 16, 26
- Various types of N-glycan biosynthesis: 16, 22
- Fatty acid biosynthesis: 15, 11
- Pantothenate and CoA biosynthesis: 15, 15
- Phenylalanine, tyrosine and tryptophan biosynthesis: 14, 4
- Glycerolipid metabolism: 14, 31
- Nicotinate and nicotinamide metabolism: 14, 14
- Glyoxylate and dicarboxylate metabolism: 13, 20
- Steroid biosynthesis: 13, 4
- Ubiquinone and other terpenoid-quinone biosynthesis: 13, 9
- Methane metabolism: 12, 31
- Vitamin B6 metabolism: 12, 8
- Valine, leucine and isoleucine degradation: 11, 14
- Biosynthesis of unsaturated fatty acids: 11, 11
- Fatty acid elongation: 11, 10
- Ether lipid metabolism: 11, 12
- Arachidonic acid metabolism: 10, 11
- Butanoate metabolism: 9, 16
- Fatty acid degradation: 9, 9
- Phenylalanine metabolism: 9, 8
- Drug metabolism - other enzymes: 9, 8
- Propanoate metabolism: 8, 10
- Valine, leucine and isoleucine biosynthesis: 8, 5
- Lysine degradation: 8, 18
- Betalain biosynthesis: 8, 6
- Selenocompound metabolism: 8, 9
- Glycosylphosphatidylinositol(GPI)-anchor biosynthesis: 8, 11
- Pentose and glucuronate interconversions: 7, 12
- Sulfur metabolism: 7, 5
- Glycosaminoglycan biosynthesis - heparan sulfate / heparin: 7, 4
- Nitrogen metabolism: 6, 14
- Isoquinoline alkaloid biosynthesis: 6, 7
- Riboflavin metabolism: 6, 7
- Lipoic acid metabolism: 6, 4
- Retinol metabolism: 6, 4
- Taurine and hypotaurine metabolism: 5, 8
- Cyanoamino acid metabolism: 5, 8
- Thiamine metabolism: 5, 2
- Chloroalkane and chloroalkene degradation: 5, 4
- D-Glutamine and D-glutamate metabolism: 4, 10
- alpha-Linolenic acid metabolism: 4, 3
- Glycosphingolipid biosynthesis - ganglio series: 4, 2
- Biotin metabolism: 4, 2
- Drug metabolism - cytochrome P450: 4, 4
- Steroid hormone biosynthesis: 4, 1
- Ascorbate and aldarate metabolism: 3, 7
- Other types of O-glycan biosynthesis: 3, 4
- Histidine metabolism: 3, 5
- Glycosaminoglycan degradation: 3, 2
- Glucosinolate biosynthesis: 3, 1
- Synthesis and degradation of ketone bodies: 2, 3
- beta-Alanine metabolism: 2, 9
- Tropane, piperidine and pyridine alkaloid biosynthesis: 2, 2
- Mucin type O-Glycan biosynthesis: 2, 4
- Glycosaminoglycan biosynthesis - chondroitin sulfate / dermatan sulfate: 2, 2
- Streptomycin biosynthesis: 2, 2
- Glycosphingolipid biosynthesis - globo series: 2, 2
- Linoleic acid metabolism: 2, 2
- Sesquiterpenoid and triterpenoid biosynthesis: 2, 0
- Styrene degradation: 2, 2
- Novobiocin biosynthesis: 1, 2
- Indole alkaloid biosynthesis: 1, 1
- Tetracycline biosynthesis: 1, 1
- Aflatoxin biosynthesis: 1, 1
- Lysine biosynthesis: 1, 1
- Phosphonate and phosphinate metabolism: 1, 1
- Zeatin biosynthesis: 1, 1
- Insect hormone biosynthesis: 1, 0
- Biosynthesis of siderophore group nonribosomal peptides: 1, 1
- Polyketide sugar unit biosynthesis: 1, 1
- Biosynthesis of vancomycin group antibiotics: 1, 1
- C5-Branched dibasic acid metabolism: 1, 2
- Butirosin and neomycin biosynthesis: 1, 2
- Benzoate degradation: 1, 0
- Dioxin degradation: 1, 0
- Xylene degradation: 1, 0

Biomass reaction BIOMASS_REACTION: glycine + L-tyrosine zwitterion + L-aspartate(1-) + L-lysinium(1+) + L-threonine zwitterion + L-isoleucine zwitterion + L-leucine zwitterion + L-valine zwitterion + L-argininium(1+) + L-asparagine zwitterion + glutamate(1-) + L-glutamine zwitterion + L-proline + L-histidine zwitterion + L-alanine zwitterion + L-serine + L-cysteine zwitterion + L-methionine zwitterion + L-phenylalanine + L-tryptophan zwitterion + AMP + GMP(3-) + CMP + UMP(2-) + dAMP + dGMP(2-) + dCMP(2-) + dTMP + glycogen + ATP => ADP + phosphate + biomass